Organism: Manihot esculenta
Source: MapMan bin assignment (MapMan store resource 540)

Genes assigned to this bin (1):
- LOC110609577 (persulfide dioxygenase ETHE1 homolog, mitochondrial)

MapMan bin: Amino acid metabolism > amino acid degradation > cysteine > sulfur dioxygenase
Identifier: 4.6.6.2
Parent bin: Amino acid metabolism > amino acid degradation > cysteine
